MapMan bin: Protein translocation > peroxisome > importomer translocation system > cargo-receptor docking complex > component Pex13
Species: Eucalyptus grandis
Database: MapMan bin assignment (PLAZA 5.0)
Identifier: 23.4.1.2.1
Parent bin: Protein translocation > peroxisome > importomer translocation system > cargo-receptor docking complex

Genes assigned to this bin (2):
- LOC104415141 (peroxisomal membrane protein 13)
- LOC104456456 (peroxisomal membrane protein 13)
